Organism: Seleniivibrio woodruffii. Proteins placed by automatic annotation (unreviewed entries).

Member: molybdopterin molybdotransferase (EC 2.10.1.1). Genes: C8D98_2536 (A0A4R1K2R7), C8D98_2537 (A0A4R1K5M1), C8D98_0026 (A0A4R1KBQ3)
  adenylyl-molybdopterin + molybdate = Mo-molybdopterin + AMP + H(+) [RHEA:35047]
Member: GTP 3',8-cyclase (EC 4.1.99.22). Genes: moaA (C8D98_2412, A0A4R1K5K7)
  GTP + AH2 + S-adenosyl-L-methionine = (8S)-3',8-cyclo-7,8-dihydroguanosine 5'-triphosphate + 5'-deoxyadenosine + L-methionine + A + H(+) [RHEA:49576]
Member: cyclic pyranopterin monophosphate synthase (EC 4.6.1.17). Genes: moaC (C8D98_0596, A0A4R1KC24)
  (8S)-3',8-cyclo-7,8-dihydroguanosine 5'-triphosphate = cyclic pyranopterin phosphate + diphosphate [RHEA:49580]

Pathway: molybdopterin biosynthesis (cofactor biosynthesis) in Seleniivibrio woodruffii.
